# Nucleotide metabolism > pyrimidines > de novo biosynthesis > CTP synthetase

Organism: Capsicum annuum
Source: MapMan bin assignment (PLAZA 5.0)

Genes assigned to this bin (2):
- CAN.G69.4
- CAN.G809.8

Identifier: 6.2.1.6
Parent bin: Nucleotide metabolism > pyrimidines > de novo biosynthesis
